Target: Rbbp6
Organism: Rattus norvegicus (translated from human by orthology)
Identifier: G3V953

Regulation collected from pathway and interaction resources:
1. A6J4J4 acts on Rbbp6 [SPIKE; PMID 17525332]
2. Binding partners, no direction known: A0A8I6G5V3 [BioGRID, HINT; PMID 29369481, 17470788, 24124579]; A6JYW0 [HPRD, SPIKE; PMID 15231748]; Capza2 [HINT, Lit-BM-17; PMID 26496610, 18624398]; Grb2 [Lit-BM-17, SPIKE; PMID 20936779, 21706016]; Srsf7 [HINT, IntAct, Lit-BM-17; PMID 33961781, 18624398]